Carbon fixation in photosynthetic organisms - Streptomyces calvus
KEGG pathway sast00710
Organism: Streptomyces calvus (Prokaryotes > Bacteria > Actinomycetota > Streptomyces)
Derived from the reference map by orthology, which does not show that the pathway is active here.
Class: Metabolism > Energy metabolism

CAM (Crassulacean acid metabolism), dark (module M00168, complete in this genome):
1. Phosphoenolpyruvate + CO2 => Oxaloacetate. Orthophosphate + Oxaloacetate <=> H2O + Phosphoenolpyruvate + CO2 (R00345, EC 4.1.1.31). Catalysed by phosphoenolpyruvate carboxylase: CD934_19700.
2. Oxaloacetate => (S)-Malate. (S)-Malate + NAD+ <=> Oxaloacetate + NADH + H+ (R00342, EC 1.1.1.37). Catalysed by malate dehydrogenase: CD934_12590.

Reductive pentose phosphate cycle (Calvin cycle) (module M00165, partly present):
1. CO2 + D-Ribulose 1,5-bisphosphate => 3-Phospho-D-glycerate. Reaction R00024. No gene is listed for this step.
2. 3-Phospho-D-glycerate => 3-Phospho-D-glyceroyl phosphate. ATP + 3-Phospho-D-glycerate <=> ADP + 3-Phospho-D-glyceroyl phosphate (R01512, EC 2.7.2.3). Catalysed by phosphoglycerate kinase: pgk (CD934_25875).
3. 3-Phospho-D-glyceroyl phosphate => D-Glyceraldehyde 3-phosphate. D-Glyceraldehyde 3-phosphate + Orthophosphate + NAD+ <=> 3-Phospho-D-glyceroyl phosphate + NADH + H+ (R01061, EC 1.2.1.12). Catalysed by glyceraldehyde 3-phosphate dehydrogenase (phosphorylating): gap (CD934_00115), CD934_02735, gap (CD934_25870).
4. D-Glyceraldehyde 3-phosphate <=> Glycerone phosphate (R01015, EC 5.3.1.1). Catalysed by triosephosphate isomerase (TIM): CD934_25880.
5. D-Glyceraldehyde 3-phosphate + Glycerone phosphate => D-Fructose 1,6-bisphosphate. D-Fructose 1,6-bisphosphate <=> Glycerone phosphate + D-Glyceraldehyde 3-phosphate (R01068, EC 4.1.2.13). Catalysed by fructose-bisphosphate aldolase, class II: CD934_16230, CD934_30300.
6. D-Fructose 1,6-bisphosphate => D-Fructose 6-phosphate. D-Fructose 1,6-bisphosphate + H2O <=> D-Fructose 6-phosphate + Orthophosphate (R00762, EC 3.1.3.11). Catalysed by fructose-1,6-bisphosphatase II: glpX (CD934_11505).
7. D-Fructose 6-phosphate + D-Glyceraldehyde 3-phosphate <=> D-Erythrose 4-phosphate + D-Xylulose 5-phosphate (R01067, EC 2.2.1.1). Catalysed by transketolase: CD934_03115, CD934_03795, CD934_04470, CD934_25965.
8. D-Erythrose 4-phosphate + Glycerone phosphate => Sedoheptulose 1,7-bisphosphate. Sedoheptulose 1,7-bisphosphate <=> Glycerone phosphate + D-Erythrose 4-phosphate (R01829, EC 4.1.2.13). Catalysed by fructose-bisphosphate aldolase, class II: CD934_16230, CD934_30300.
9. From the product of step 7: D-Erythrose 4-phosphate + D-Fructose 6-phosphate => Sedoheptulose 7-phosphate + D-Glyceraldehyde 3-phosphate. Sedoheptulose 7-phosphate + D-Glyceraldehyde 3-phosphate <=> D-Erythrose 4-phosphate + D-Fructose 6-phosphate (R08575, EC 2.2.1.2). Catalysed by transaldolase: tal (CD934_03800), tal (CD934_25960).
10. From the product of step 8: Sedoheptulose 1,7-bisphosphate => Sedoheptulose 7-phosphate. Reaction R01845. No gene is listed for this step.
11. Sedoheptulose 7-phosphate + D-Glyceraldehyde 3-phosphate <=> D-Ribose 5-phosphate + D-Xylulose 5-phosphate (R01641, EC 2.2.1.1). Catalysed by transketolase: CD934_03115, CD934_03795, CD934_04470, CD934_25965.
12. D-Ribose 5-phosphate <=> D-Ribulose 5-phosphate (R01056, EC 5.3.1.6). Catalysed by ribose 5-phosphate isomerase B: CD934_22150, CD934_29570.
13. From the product of step 11: D-Xylulose 5-phosphate => D-Ribulose 5-phosphate. D-Ribulose 5-phosphate <=> D-Xylulose 5-phosphate (R01529, EC 5.1.3.1). Catalysed by ribulose-phosphate 3-epimerase: rpe (CD934_28410).
14. D-Ribulose 5-phosphate => D-Ribulose 1,5-bisphosphate. Reaction R01523. No gene is listed for this step.

Further reactions:
- Pyruvate => Phosphoenolpyruvate. ATP + Pyruvate + Orthophosphate <=> AMP + Phosphoenolpyruvate + Diphosphate (R00206, EC 2.7.9.1). Catalysed by pyruvate, orthophosphate dikinase: CD934_22790.

Modules complete in this genome:
- CAM (Crassulacean acid metabolism), dark (M00168)
